One subsystem of 16bestgem Saccharina latissima FEMALE, a genome-scale metabolic model of Saccharina latissima: 4 reactions and 34 genes.

1. 2.7.8.11-RXN
   a CDP-diacylglycerol + myo-inositol => a 1-phosphatidyl-1D-myo-inositol + CMP + H+  (cytosol)
   Genes: (S_latissima_F_contig27_8406_1) or (S_latissima_F_contig171_4680_1) or (S_latissima_F_contig171_4680_1 and S_latissima_F_contig27_8406_1)

2. 1-phosphatidylinositol 4-kinase
   a 1-phosphatidyl-1D-myo-inositol + ATP => ADP + H+ + a 1-phosphatidyl-1D-myo-inositol 4-phosphate  (cytosol)
   Genes: (S_latissima_F_contig263_8227_1) or (S_latissima_F_contig758_15425_1) or (S_latissima_F_contig70_14852_1) or (S_latissima_F_contig113_1079_1) or (S_latissima_F_contig145_3284_1) or (S_latissima_F_contig113_1079_1 and S_latissima_F_contig263_8227_1) or (S_latissima_F_contig97_17447_1) or (S_latissima_F_contig145_3284_1 and S_latissima_F_contig145_3283_1) or (S_latissima_F_contig676_14563_1) or (S_latissima_F_contig758_15427_1)

3. 1-phosphatidylinositol-4-phosphate 5-kinase
   a 1-phosphatidyl-1D-myo-inositol 4-phosphate + ATP => a 1-phosphatidyl-1D-myo-inositol 4,5-bisphosphate + ADP + H+  (cytosol)
   Genes: (S_latissima_F_contig10_19_1) or (S_latissima_F_contig1163_1303_1) or (S_latissima_F_contig1521_3657_1) or (S_latissima_F_contig436_11717_1 and S_latissima_F_contig2456_7694_1 and S_latissima_F_contig2652_8293_1 and S_latissima_F_contig1528_3691_1) or (S_latissima_F_contig1528_3691_1) or (S_latissima_F_contig2456_7694_1) or (S_latissima_F_contig436_11717_1) or (S_latissima_F_contig1141_1173_1) or (S_latissima_F_contig1631_4275_1) or (S_latissima_F_contig2652_8293_1) or (S_latissima_F_contig484_12342_1) or (S_latissima_F_contig804_15911_1) or (S_latissima_F_contig306_9414_1) or (S_latissima_F_contig1922_5599_1) or (S_latissima_F_contig131_2367_1) or (S_latissima_F_contig2248_6921_1) or (S_latissima_F_contig155_3827_1 and S_latissima_F_contig155_3826_1 and S_latissima_F_contig155_3828_1 and S_latissima_F_contig155_3829_1) or (S_latissima_F_contig10_18_1)

4. 1-phosphatidyl-1D-myo-inositol-4,5-bisphosphate inositoltrisphosphohydrolase
   a 1-phosphatidyl-1D-myo-inositol 4,5-bisphosphate + H2O => a 1,2-diacyl-sn-glycerol + D-myo-inositol (1,4,5)-trisphosphate + H+  (cytosol)
   Genes: (S_latissima_F_contig49_12390_1) or (S_latissima_F_contig851_16400_1) or (S_latissima_F_contig1542_3795_1)

Genes: S_latissima_F_contig263_8227_1, S_latissima_F_contig758_15425_1, S_latissima_F_contig70_14852_1, S_latissima_F_contig113_1079_1, S_latissima_F_contig145_3284_1, S_latissima_F_contig97_17447_1, S_latissima_F_contig145_3283_1, S_latissima_F_contig676_14563_1, S_latissima_F_contig758_15427_1, S_latissima_F_contig10_19_1, S_latissima_F_contig1163_1303_1, S_latissima_F_contig1521_3657_1, S_latissima_F_contig436_11717_1, S_latissima_F_contig2456_7694_1, S_latissima_F_contig2652_8293_1, S_latissima_F_contig1528_3691_1, S_latissima_F_contig1141_1173_1, S_latissima_F_contig1631_4275_1, S_latissima_F_contig484_12342_1, S_latissima_F_contig804_15911_1, S_latissima_F_contig306_9414_1, S_latissima_F_contig1922_5599_1, S_latissima_F_contig131_2367_1, S_latissima_F_contig2248_6921_1, S_latissima_F_contig155_3827_1, S_latissima_F_contig155_3826_1, S_latissima_F_contig155_3828_1, S_latissima_F_contig155_3829_1, S_latissima_F_contig10_18_1, S_latissima_F_contig27_8406_1, S_latissima_F_contig171_4680_1, S_latissima_F_contig49_12390_1, S_latissima_F_contig851_16400_1, S_latissima_F_contig1542_3795_1

Subsystem: D-myo-inositol (1,4,5)-trisphosphate biosynthesis